Glyoxylate and dicarboxylate metabolism - Ahniella affigens
KEGG pathway xba00630
Organism: Ahniella affigens (Prokaryotes > Bacteria > other Gammaproteobacteria > Ahniella)
Genes are placed on KEGG's reference pathway by orthology. The organism may not use every step.
Class: Metabolism > Carbohydrate metabolism

Glyoxylate cycle (module M00012, complete in this genome)
(1) Acetyl-CoA + Oxaloacetate <=> Citrate. Citrate + CoA <=> Acetyl-CoA + H2O + Oxaloacetate (R00351, EC 2.3.3.1). Catalysed by citrate synthase: gltA (C7S18_03195).
(2) Citrate <=> cis-Aconitate. Citrate <=> cis-Aconitate + H2O (R01325, EC 4.2.1.3). Catalysed by aconitate hydratase: acnA (C7S18_04100).
(3) cis-Aconitate <=> Isocitrate. Isocitrate <=> cis-Aconitate + H2O (R01900, EC 4.2.1.3). Catalysed by aconitate hydratase: acnA.
(4) Isocitrate => Glyoxylate. Isocitrate <=> Succinate + Glyoxylate (R00479, EC 4.1.3.1). Catalysed by isocitrate/methylisocitrate lyase: C7S18_00370.
(5) Acetyl-CoA + Glyoxylate <=> (S)-Malate. (S)-Malate + CoA <=> Acetyl-CoA + H2O + Glyoxylate (R00472, EC 2.3.3.9). Catalysed by malate synthase: C7S18_00365.
(6) (S)-Malate <=> Oxaloacetate. (S)-Malate + NAD+ <=> Oxaloacetate + NADH + H+ (R00342, EC 1.1.1.37). Catalysed by malate dehydrogenase: C7S18_10655.

Further reactions
* Acetyl-CoA => Acetoacetyl-CoA. 2 Acetyl-CoA <=> CoA + Acetoacetyl-CoA (R00238, EC 2.3.1.9). Catalysed by acetyl-CoA C-acetyltransferase: C7S18_11770, C7S18_20140.
* Acetoacetyl-CoA => (R)-3-Hydroxybutanoyl-CoA. (R)-3-Hydroxybutanoyl-CoA + NADP+ <=> Acetoacetyl-CoA + NADPH + H+ (R01977, EC 1.1.1.36). Catalysed by acetoacetyl-CoA reductase: C7S18_13270, C7S18_13285.
* D-Ribulose 1,5-bisphosphate => 2-Phosphoglycolate + 3-Phospho-D-glycerate. D-Ribulose 1,5-bisphosphate + Oxygen <=> 3-Phospho-D-glycerate + 2-Phosphoglycolate (R03140, EC 4.1.1.39). Catalysed by ribulose-bisphosphate carboxylase large chain: C7S18_22725.
* Glycolate + Oxygen <=> Glyoxylate + Hydrogen peroxide (R00475, EC 1.1.3.15). Catalysed by glycolate dehydrogenase iron-sulfur subunit: C7S18_18515.
* Glycine => L-Serine. 5,10-Methylenetetrahydrofolate + Glycine + H2O <=> Tetrahydrofolate + L-Serine (R00945, EC 2.1.2.1). Catalysed by glycine hydroxymethyltransferase: glyA (C7S18_18345).
* Glycine => Ammonia. Glycine + Tetrahydrofolate + NAD+ <=> 5,10-Methylenetetrahydrofolate + Ammonia + CO2 + NADH + H+ (R01221, EC 1.4.1.27). Catalysed by glycine cleavage system P protein (glycine dehydrogenase): gcvP (C7S18_14830); dihydrolipoyl dehydrogenase: lpdA (C7S18_14360), lpdA (C7S18_01395); glycine cleavage system T protein (aminomethyltransferase): gcvT (C7S18_18635); glycine cleavage system H protein: gcvH (C7S18_18640).
* Glycolate => Glyoxylate. Glycolate + Acceptor <=> Glyoxylate + Reduced acceptor (R00476, EC 1.1.99.14). Catalysed by glycolate dehydrogenase iron-sulfur subunit: C7S18_18515.
* L-Glutamate => L-Glutamine. ATP + L-Glutamate + Ammonia <=> ADP + Orthophosphate + L-Glutamine (R00253, EC 6.3.1.2). Catalysed by glutamine synthetase: glnA (C7S18_17040), C7S18_04295, C7S18_04305, C7S18_09995.
* D-Glycerate => 2-Phospho-D-glycerate. D-Glycerate + ATP <=> 2-Phospho-D-glycerate + ADP (R08572, EC 2.7.1.165). Catalysed by glycerate 2-kinase: C7S18_04420.
* Acetate => Acetyl-CoA. ATP + Acetate + CoA <=> AMP + Diphosphate + Acetyl-CoA (R00235, EC 6.2.1.1). Catalysed by acetyl-CoA synthetase: acs (C7S18_20790), acs (C7S18_00860).
* 4-Hydroxy-2-oxoglutarate <=> Pyruvate + Glyoxylate (R00470, EC 4.1.3.42). Catalysed by 2-dehydro-3-deoxyphosphogluconate aldolase / (4S)-4-hydroxy-2-oxoglutarate aldolase: C7S18_02240.
* N-Formylderivatives => Formate. N-Formyl-L-glutamate + H2O <=> Formate + L-Glutamate (R00525, EC 3.5.1.68). Catalysed by N-formylglutamate deformylase: hutG (C7S18_05885).
* N-Formylderivatives => Formate. 10-Formyltetrahydrofolate + H2O <=> Formate + Tetrahydrofolate (R00944, EC 3.5.1.10). Catalysed by formyltetrahydrofolate deformylase: purU (C7S18_21260).

Compounds on the reference map, across all species
Oxygen; CO2; Ammonia; Pyruvate; Acetyl-CoA; L-Glutamate; 2-Oxoglutarate; Hydrogen peroxide; Acetate; Oxaloacetate; Glycine; Succinate; Glyoxylate; Formate; L-Glutamine; L-Serine; Succinyl-CoA; Propanoyl-CoA; Glycerone phosphate; Butanoyl-CoA; (S)-Malate; Citrate; Glycolate; Hydroxypyruvate; 3-Phospho-D-glycerate; Oxalate; D-Glycerate; Glycolaldehyde; Isocitrate; Oxalyl-CoA; Acetoacetyl-CoA; cis-Aconitate; meso-Tartaric acid; 2-Phospho-D-glycerate; (S)-Methylmalonyl-CoA; Formyl-CoA; Crotonoyl-CoA; Pentanoyl-CoA; (R,R)-Tartaric acid; Dihydroxyfumarate; 2-Phosphoglycolate; 4-Hydroxy-2-oxoglutarate; 2-Hydroxy-3-oxopropanoate; D-Ribulose 1,5-bisphosphate; (R)-Methylmalonyl-CoA; Ethylene glycol; Mesaconate; 3-Ethylmalate; 3-Oxalomalate; 3-Propylmalate; Formyl phosphate; 2-Hydroxy-3-oxoadipate; 2-Hydroxy-3-oxosuccinate; trans-2,3-Epoxysuccinate; (R)-3-Hydroxybutanoyl-CoA; L-threo-3-Methylaspartate; L-Malyl-CoA; L-erythro-3-Methylmalyl-CoA; 2-Methylfumaryl-CoA; N-Formylderivatives; (2S)-Ethylmalonyl-CoA; (2S)-Methylsuccinyl-CoA; (2R)-Ethylmalonyl-CoA; D-Ribulose 1-phosphate

Modules complete in this genome
* Glyoxylate cycle (M00012)
* Glycine cleavage system (M00621)

Related pathways
* Glycolysis / Gluconeogenesis; Citrate cycle (TCA cycle); Pentose phosphate pathway; Ascorbate and aldarate metabolism; Fatty acid degradation; Purine metabolism; Alanine, aspartate and glutamate metabolism; Glycine, serine and threonine metabolism; Pyruvate metabolism; Carbon fixation by Calvin cycle; Vitamin B6 metabolism; Nitrogen metabolism
